# Cytoskeleton in muscle cells - Leishmania mexicana
KEGG pathway lmi04820
Organism: Leishmania mexicana (Eukaryotes > Protists > Euglenozoa > Kinetoplasts)
Projected from a reference pathway through KEGG orthologs, so not all of it need apply to this organism.
Only part of this genome's gene assignments is listed here.
Class: Cellular Processes > Cell motility

Genes
  LMXM_31_2550: adenosine monophosphate deaminase-like protein [K01490; EC 3.5.4.6]
  LMXM_34_4800: putative AMP deaminase [K01490; EC 3.5.4.6]
  LMXM_14_1160: enolase [K01689; EC 4.2.1.11]
  LMXM_31_3760: hypothetical protein [K01689; EC 4.2.1.11]
